One subsystem of Path2Models BMID000000141735, a genome-scale metabolic model of Theileria annulata strain Ankara: 2 reactions and 2 genes.
The model assigns no subsystems; reactions are grouped by the KEGG pathway of their KEGG reaction, so a group may be only a fragment of its pathway. Arrows are two-way because the pipeline did not curate directions.

1. CMP-2-aminoethylphosphonate:1,2-diacylglycerol ethanolaminephosphotransferase, EC 2.7.8.1
   H(+) + CMP + Diacylglyceryl-2-aminoethylphosphonate ⇌ 1,2-diacyl-sn-glycerol + CMP-2-aminoethylphosphonate  (intracellular)
   Genes: TA09530

2. CTP:ethanolamine-phosphate cytidylyltransferase, EC 2.7.7.14
   H(+) + diphosphate(3-) + CMP-2-aminoethylphosphonate ⇌ (2-aminoethyl)phosphonic acid zwitterion + CTP(3-)  (intracellular)
   Genes: TA07160

Genes: TA07160, TA09530

Subsystem: Phosphonate and phosphinate metabolism